Organism: Ehrlichia japonica. Proteins placed by automatic annotation (unreviewed entries).

Sub-pathway: succinyl-CoA from propanoyl-CoA
Step 1 of 3: propionyl-CoA carboxylase (EC 6.4.1.3). Genes: pccA (EHF_0431, X5H4I7)
  propanoyl-CoA + hydrogencarbonate + ATP = (S)-methylmalonyl-CoA + ADP + phosphate + H(+) [RHEA:23720]

Pathway: propanoyl-CoA degradation (metabolic intermediate metabolism) in Ehrlichia japonica.
